A KEGG organism pathway
Organism: Corynebacterium wankanglinii (Prokaryotes > Bacteria > Actinomycetota > Corynebacterium)
The steps and any description are KEGG's general ones. This genome's genes are matched to them by orthology.

[Reaction sequence 1 (genes listed for only part of it)]
1) D-Glucose 1-phosphate => dTDP-glucose. Reaction R02328. No gene is listed for this step.
2) dTDP-glucose => dTDP-4-oxo-6-deoxy-D-glucose. dTDP-glucose <=> dTDP-4-oxo-6-deoxy-D-glucose + H2O (R06513, EC 4.2.1.46). Catalysed by dTDP-glucose 4,6-dehydratase: rfbB (IA203_01660).
3) dTDP-4-oxo-6-deoxy-D-glucose <=> dTDP-4-dehydro-beta-L-rhamnose (R06514, EC 5.1.3.13). Catalysed by dTDP-4-dehydrorhamnose 3,5-epimerase/reductase: IA203_01655.
4) dTDP-4-dehydro-beta-L-rhamnose => dTDP-L-rhamnose. dTDP-L-rhamnose + NADP+ <=> dTDP-4-dehydro-beta-L-rhamnose + NADPH + H+ (R02777, EC 1.1.1.133). Catalysed by dTDP-4-dehydrorhamnose 3,5-epimerase/reductase: IA203_01655.

[Further reactions]
- N-Acetyl-alpha-D-glucosamine 1-phosphate => UDP-N-acetyl-alpha-D-glucosamine. UTP + N-Acetyl-alpha-D-glucosamine 1-phosphate <=> Diphosphate + UDP-N-acetyl-alpha-D-glucosamine (R00416, EC 2.7.7.23). Catalysed by bifunctional UDP-N-acetylglucosamine pyrophosphorylase / glucosamine-1-phosphate N-acetyltransferase: glmU (IA203_04355).

This pathway is O-Antigen nucleotide sugar biosynthesis - Corynebacterium wankanglinii.
KEGG pathway cwk00541
Class: Metabolism > Glycan biosynthesis and metabolism
